# Lipid metabolism > fatty acid biosynthesis > endoplasmic reticulum-localized fatty acid elongase (FAE) system > fatty acid elongation complex > condensing enzyme activities > 3-ketoacyl-CoA synthase (KCS)

Organism: Arabidopsis thaliana
Source: MapMan bin assignment (PLAZA 5.0)

Genes assigned to this bin (21):
KCS11, KCS6, KCS14, KCS7, KCS3, KCS4, KCS8, KCS20, KCS13, KCS12, KCS1, KCS19, KCS2, KCS10, KCS9, KCS18, KCS5, KCS15, KCS16, KCS17, KCS21

Identifier: 5.1.6.1.4.1
Parent bin: Lipid metabolism > fatty acid biosynthesis > endoplasmic reticulum-localized fatty acid elongase (FAE) system > fatty acid elongation complex > condensing enzyme activities
